# Monobactam biosynthesis - Aristolochia californica
KEGG pathway acak00261
Organism: Aristolochia californica (Eukaryotes > Plants > other Core angiosperms > Birthwort family)
The steps and any description are KEGG's general ones. This genome's genes are matched to them by orthology.
Only part of this genome's gene assignments is listed here.
Class: Metabolism > Biosynthesis of other secondary metabolites

## Reactions
  L-Aspartate => 4-Phospho-L-aspartate. ATP + L-Aspartate <=> ADP + 4-Phospho-L-aspartate (R00480, EC 2.7.2.4). Catalysed by aspartate kinase: 137944424.
  (2S,4S)-4-Hydroxy-2,3,4,5-tetrahydrodipicolinate => 2,3,4,5-Tetrahydrodipicolinate. 2,3,4,5-Tetrahydrodipicolinate + NAD+ + H2O <=> (2S,4S)-4-Hydroxy-2,3,4,5-tetrahydrodipicolinate + NADH + H+ (R04198, EC 1.17.1.8). Catalysed by 4-hydroxy-tetrahydrodipicolinate reductase: 137963025.
  (2S,4S)-4-Hydroxy-2,3,4,5-tetrahydrodipicolinate => 2,3,4,5-Tetrahydrodipicolinate. 2,3,4,5-Tetrahydrodipicolinate + NADP+ + H2O <=> (2S,4S)-4-Hydroxy-2,3,4,5-tetrahydrodipicolinate + NADPH + H+ (R04199, EC 1.17.1.8). Catalysed by 4-hydroxy-tetrahydrodipicolinate reductase: 137963025.

## Other genes on the map
  137945929: uncharacterized protein [K00133; EC 1.2.1.11]
